CTP biosynthesis via salvage pathway in Flavobacterium hydrophilum

Class: Pyrimidine metabolism. Proteins placed by automatic annotation (unreviewed entries).

Sub-pathway: CTP from cytidine
Step 1 of 3: uridine/cytidine kinase (EC 2.7.1.48). Genes: DMB68_00090 (A0A2V4C2U0)
  cytidine + ATP = CMP + ADP + H(+) [RHEA:24674]
  uridine + ATP = UMP + ADP + H(+) [RHEA:16825]
